One subsystem of AGORA2 Dysgonomonas gadei ATCC BAA 286, a genome-scale metabolic model of Dysgonomonas gadei ATCC BAA 286, version 2.01: 15 reactions and 16 genes.

1. acetate kinase, EC 2.7.2.1
   Acetate + ATP ⇌ Acetyl phosphate + ADP  (cytosol)
   Genes: g.3127.peg.1430
   MetaNetX MNXR390

2. phosphotransacetylase, EC 2.3.1.8
   Acetyl-CoA + phosphate ⇌ Acetyl phosphate + CoA  (cytosol)
   Genes: g.3127.peg.1659
   MetaNetX MNXR4502

3. alcohol dehydrogenase (glycerol), EC 1.1.1.1
   D-Glyceraldehyde + H+ + NADH ⇌ Glycerol + NAD+  (cytosol)
   Genes: g.3127.peg.2854 or g.3127.peg.3726
   MetaNetX MNXR68334

4. alcohol dehydrogenase (butanol), EC 1.1.1.-
   butanol + NAD+ ⇌ Butanal + H+ + NADH  (cytosol)
   Genes: unknown gene and g.3127.peg.644
   MetaNetX MNXR15352

5. D-Lactate dehydrogenase irreversible, EC 1.1.2.4, 1.1.2.5
   2 Ferricytochrome c + D-lactate → 2 Ferrocytochrome C + 2 H+ + Pyruvate  (cytosol)
   Genes: g.3127.peg.245
   MetaNetX MNXR68632

6. D-Lactate Dehydrogenase, EC 1.1.1.28
   D-lactate + NAD+ ⇌ H+ + NADH + Pyruvate  (cytosol)
   Genes: g.3127.peg.245 or g.3127.peg.245
   Rhea 16372; KEGG R00704; MetaNetX MNXR101037

7. pyruvate formate lyase, EC 2.3.1.54
   CoA + Pyruvate → Acetyl-CoA + Formate  (cytosol)
   Genes: g.3127.peg.117 or g.3127.peg.272
   MetaNetX MNXR4175

8. Pyruvate-flavodoxin oxidoreductase (EC 1.2.7.-), EC 1.2.7.1
   Acetyl-CoA + CO2 + Reduced ferredoxin ⇌ CoA + Oxidized ferredoxin + H+ + Pyruvate  (cytosol)
   Genes: g.3127.peg.527
   MetaNetX MNXR84837

9. Lactaldehyde Dehydrogenase, EC 1.2.1.22
   H2O + (S)-lactaldehyde + NAD+ → 2 H+ + L-lactate + NADH  (cytosol)
   Genes: g.3127.peg.2503
   Rhea 14280; KEGG R01446; MetaNetX MNXR101018

10. S lactate acetaldehyde lyase formate forming
   L-lactate → Acetaldehyde + Formate  (cytosol)
   Genes: g.3127.peg.2572

11. D-lactate dehydrogenase, EC 1.1.2.4
   D-lactate + Ubiquinone-8 → Pyruvate + Ubiquinol-8  (cytosol)
   Genes: g.3127.peg.245
   MetaNetX MNXR69308

12. Malic Enzyme (NADP), EC 1.1.1.40
   L-malate + NADP+ → CO2 + NADPH + Pyruvate  (cytosol)
   Genes: g.3127.peg.2790
   Rhea 18256; KEGG R00216; MetaNetX MNXR101443

13. Methylglyoxal Synthase, EC 4.2.3.3
   Dihydroxyacetone phosphate → methylglyoxal + phosphate  (cytosol)
   Genes: g.3127.peg.4050
   Rhea 17940; KEGG R01016; MetaNetX MNXR101551

14. Lactoylglutathione Lyase, EC 4.4.1.5
   Reduced glutathione + methylglyoxal → (R)-S-lactoylglutathionate(1-)  (cytosol)
   Genes: g.3127.peg.231
   Rhea 19072; KEGG R02530; MetaNetX MNXR100355

15. phosphoenolpyruvate carboxylase, EC 4.1.1.31
   CO2 + H2O + Phosphoenolpyruvate → H+ + Oxaloacetate + phosphate  (cytosol)
   Genes: g.3127.peg.3991 or g.3127.peg.2313

Genes: g.3127.peg.1430, g.3127.peg.2854, g.3127.peg.3726, g.3127.peg.644, g.3127.peg.245, g.3127.peg.2572, g.3127.peg.2503, g.3127.peg.231, g.3127.peg.2790, g.3127.peg.4050, g.3127.peg.117, g.3127.peg.272, g.3127.peg.527, g.3127.peg.3991, g.3127.peg.2313, g.3127.peg.1659

Subsystem: Pyruvate metabolism